Organism: Elaeis guineensis
Source: MapMan bin assignment (PLAZA 5.0)

Protein (24):
p5.00_sc00506_p0004 p5.00_sc00020_p0192 p5.00_sc00016_p0192 p5.00_sc00284_p0010 p5.00_sc00121_p0098 p5.00_sc00006_p0125 p5.00_sc00082_p0004 p5.00_sc00003_p0132 p5.00_sc00006_p0138 p5.00_sc00099_p0138 p5.00_sc00043_p0013 p5.00_sc00038_p0136 p5.00_sc00116_p0102 p5.00_sc00019_p0219 p5.00_sc00119_p0018 p5.00_sc00060_p0084 p5.00_sc00091_p0019 p5.00_sc00002_p0299 p5.00_sc00005_p0259 p5.00_sc00096_p0068 p5.00_sc00077_p0067 p5.00_sc00034_p0120 p5.00_sc00506_p0005 p5.00_sc00406_p0001

MapMan bin: Vesicle trafficking > post-Golgi trafficking > vesicle tethering > RAB-GTPase activation
Identifier: 22.3.4.2
Parent bin: Vesicle trafficking > post-Golgi trafficking > vesicle tethering
Child terms with annotated genes: Vesicle trafficking > post-Golgi trafficking > vesicle tethering > RAB-GTPase activation > RAB-GTPase-activating protein (RAB-GAP) (24)
